Phytohormone action > cytokinin > perception and signal transduction
Helianthus annuus, MapMan bin assignment (PLAZA 5.0)

Identifier: 11.4.2
Parent bin: Phytohormone action > cytokinin
Child terms with annotated genes: Phytohormone action > cytokinin > perception and signal transduction > receptor protein (AHK) (6); Phytohormone action > cytokinin > perception and signal transduction > signal transducer (AHP) (7); Phytohormone action > cytokinin > perception and signal transduction > signalling pathway activator (CKI1) (2); Phytohormone action > cytokinin > perception and signal transduction > B-type ARR response activator (11); Phytohormone action > cytokinin > perception and signal transduction > A-type ARR response negative regulator (10)

Phytohormone action > cytokinin > perception and signal transduction > receptor protein (AHK) (6):
- HanXRQChr08g0209661
- HanXRQChr08g0224601
- HanXRQChr10g0306861
- HanXRQChr12g0361291
- HanXRQChr12g0366181
- HanXRQChr12g0373961

Phytohormone action > cytokinin > perception and signal transduction > signal transducer (AHP) (7):
HanXRQChr04g0112931, HanXRQChr09g0276221, HanXRQChr01g0004351, HanXRQChr11g0321011, HanXRQChr07g0191371, HanXRQChr02g0058621, HanXRQChr02g0033391

Phytohormone action > cytokinin > perception and signal transduction > signalling pathway activator (CKI1) (2):
HanXRQChr10g0285291, HanXRQChr12g0374221

Phytohormone action > cytokinin > perception and signal transduction > B-type ARR response activator (11):
HanXRQChr12g0364951 HanXRQChr13g0394431 HanXRQChr12g0357301 HanXRQChr06g0167741 HanXRQChr02g0049071 HanXRQChr01g0030181 HanXRQChr17g0538491 HanXRQChr11g0353241 HanXRQChr05g0137801 HanXRQChr17g0569261 HanXRQChr10g0314581

Phytohormone action > cytokinin > perception and signal transduction > A-type ARR response negative regulator (10):
- HanXRQChr08g0230351
- HanXRQChr05g0154441
- HanXRQChr01g0009321
- HanXRQChr09g0271701
- HanXRQChr11g0341801
- HanXRQChr07g0204061
- HanXRQChr16g0503531
- HanXRQChr12g0371211
- HanXRQChr14g0438821
- HanXRQChr14g0460701
